Organism: Schrenkiella parvula
Source: MapMan bin assignment (PLAZA 5.0)

Genes assigned to this bin (2):
- Sp1g05380
- Sp4g13300

MapMan bin: Cell cycle organisation > mitosis and meiosis > sister chromatid separation > meiosis II spindle orientation > regulatory protein (JASON)
Identifier: 13.3.4.6.1
Parent bin: Cell cycle organisation > mitosis and meiosis > sister chromatid separation > meiosis II spindle orientation
